Chromatin organisation > DNA methylation > RNA-directed DNA methylation (RdDM) pathway > RNA polymerase-IV/V auxiliary factor (RDM4)
Vanilla planifolia, MapMan bin assignment (PLAZA 5.0)

Identifier: 12.5.1.6
Parent bin: Chromatin organisation > DNA methylation > RNA-directed DNA methylation (RdDM) pathway

Genes assigned to this bin (1):
- HPP92_015428
